# Viral life cycle - HIV-1 - Corynebacterium tuberculostearicum
KEGG pathway ctub03250
Organism: Corynebacterium tuberculostearicum (Prokaryotes > Bacteria > Actinomycetota > Corynebacterium)
Genes are placed on KEGG's reference pathway by orthology. The organism may not use every step.
Class: Genetic Information Processing > Information processing in viruses

Genes
- I6I74_05440: peptidylprolyl isomerase [K03767; EC 5.2.1.8]
